Propanoate degradation in Frigoriglobus tundricola

Class: Organic acid metabolism. Proteins placed by automatic annotation (unreviewed entries).

Member: methylisocitrate lyase (EC 4.1.3.30). Genes: FTUN_6981 (A0A6M5Z1K7)
  (2S,3R)-3-hydroxybutane-1,2,3-tricarboxylate = pyruvate + succinate [RHEA:16809]
